Minicystis-rosea (paromita98/RECONSTRUCTION-OF-GENOME-SCALE-METABOLIC-MODEL): N-acetylneuraminate and N-acetylmannosamine degradation II
Organism: Minicystis rosea
6 reactions and 1 gene.

1. N-acetyl-D-glucosamine 2-epimerase, EC 5.1.3.8
   N-Acetyl-D-glucosamine <-> N-Acetyl-D-mannosamine  (cytosol)
   Genes: NZ_CP016211_1_5675974_5678031

2. N-Acetylneuraminate pyruvate-lyase (N-acetyl-D-mannosamine-forming), EC 4.1.3.3
   Neu5Ac <-> Pyruvate + N-Acetyl-D-mannosamine  (cytosol)

3. N-Acetylneuraminate pyruvate-lyase (N-acetyl-D-mannosamine-forming), EC 4.1.3.3
   5-acetamido-3,5-dideoxy-D-glycero-alpha-D-galacto-non-2-ulopyranosonate <-> Pyruvate + N-Acetyl-D-mannosamine  (cytosol)

4. N-Acetylneuraminate pyruvate-lyase (N-acetyl-D-mannosamine-forming), EC 4.1.3.3
   5-acetamido-3,5-dideoxy-D-glycero-beta-D-galacto-non-2-ulopyranosonate <-> Pyruvate + N-Acetyl-D-mannosamine  (cytosol)

5. N-acetyl-D-glucosamine 2-epimerase, EC 5.1.3.8
   N-Acetyl-beta-D-glucosamine <-> N-Acetyl-D-mannosamine  (cytosol)
   Genes: NZ_CP016211_1_5675974_5678031

6. N-Acyl-D-glucosamine 2-epimerase, EC 5.1.3.8
   N-Acyl-D-glucosamine <-> N-Acyl-D-mannosamine  (cytosol)
   Genes: NZ_CP016211_1_5675974_5678031